Organism: Mus musculus (translated from human by orthology)

Regulation collected from pathway and interaction resources:
- Mapk12 (Mitogen-activated protein kinase 12) acts on [this gene product] [HINT, PhosphoSite, Sparser, iPTMnet; PMID 20332238, 25314968, 25728925, 22730326, 24962213, 30875834]
- Zap70 (Tyrosine-protein kinase ZAP-70) acts on [this gene product] [HPRD, PhosphoPoint; PMID 14672952, 15588985]
- Map3k7 (Mitogen-activated protein kinase kinase kinase 7) acts on [this gene product] [HPRD, Kinexus, PhosphoSite, SIGNOR, iPTMnet, phosphoELM; PMID 9341175]
- Nr2c2 (Nuclear receptor subfamily 2 group C member 2) acts on [this gene product] [Kinexus; PMID 9341175]
- Prkd2 (Serine/threonine-protein kinase D2) acts on [this gene product] [PhosphoPoint, SPIKE; PMID 15231748]
- Ar (Androgen receptor) regulates transcription of [this gene product] [HTRIdb; PMID 20610535]
- Phosphorylation at Ser359 by Map3k7 [HPRD, KEA, PhosphoSite, SIGNOR, phosphoELM; PMID 9341175]; Nr2c2 [KEA; PMID 9341175]
- Phosphorylation at Ser459 by Mapk12 [PhosphoSite, Sparser; PMID 24962213, 30875834]
- Binding partners, no direction known: Akr1c20 [HuRI, IntAct; PMID 25416956, 32296183]; Akr1c6 [HuRI, IntAct; PMID 25416956, 32296183]; Lmo1 [HuRI, IntAct; PMID 25416956, 32296183]; [this gene product] [HINT, NetPath; PMID 25314968, 25728925, 31092861, 37200868, 14672952]; Vangl1 [HINT, IntAct; PMID 27880917, 28330616]; Wdr6 [HuRI, IntAct; PMID 25416956, 32296183]; Ywhab [HINT, HPRD, IntAct, LMPID, Lit-BM-17, SPIKE; PMID 17353931, 27880917, 28330616, 33961781, 36931259, 9341175, 17145710]; Ywhag [HINT, IntAct, Lit-BM-17, SPIKE; PMID 17353931, 27880917, 28330616, 33961781, 36931259, 20936779, 17145710]; Ywhaz [HINT, IntAct, SPIKE; PMID 15161933, 27880917, 28330616, 33961781, 35271311]

Target: Ptpn3
Identifier: A2ALK8
Protein name: Tyrosine-protein phosphatase non-receptor type 3